Minicystis-rosea (paromita98/RECONSTRUCTION-OF-GENOME-SCALE-METABOLIC-MODEL): 1,5-anhydrofructose degradation
Organism: Minicystis rosea
7 reactions and 2 genes.

- D-glucose-6-phosphate <=> D-fructose-6-phosphate in the cytosol. D-glucose-6-phosphate aldose-ketose-isomerase (EC 5.3.1.9), encoded by NZ_CP016211_1_420588_422153.
- D-mannose-6-phosphate <=> D-fructose-6-phosphate in the cytosol. D-mannose-6-phosphate aldose-ketose-isomerase (EC 5.3.1.8), encoded by NZ_CP016211_1_11258073_11256988.
- beta-D-Glucose 6-phosphate <=> D-fructose-6-phosphate in the cytosol. beta-D-Glucose 6-phosphate ketol-isomerase (EC 5.3.1.9), encoded by NZ_CP016211_1_420588_422153.
- ATP + D-Mannose => H+ + ADP + D-mannose-6-phosphate in the cytosol. ATP:D-mannose 6-phosphotransferase (EC 2.7.1.7), no gene assigned.
- D-mannose-6-phosphate <=> 6-O-phosphonato-beta-D-fructofuranose in the cytosol. D-mannose-6-phosphate aldose-ketose-isomerase (EC 5.3.1.8), encoded by NZ_CP016211_1_11258073_11256988.
- 6-O-phosphonato-alpha-D-glucopyranose <=> 6-O-phosphonato-beta-D-fructofuranose in the cytosol. alpha-D-Glucose 6-phosphate ketol-isomerase (EC 5.3.1.9), encoded by NZ_CP016211_1_420588_422153.
- D-glucose-6-phosphate <=> beta-D-Glucose 6-phosphate in the cytosol. alpha-D-Glucose 6-phosphate ketol-isomerase (EC 5.3.1.9), encoded by NZ_CP016211_1_420588_422153.

Genes: NZ_CP016211_1_420588_422153, NZ_CP016211_1_11258073_11256988